Cytoskeleton organisation > cytoskeleton-plasma membrane-cell wall interface > integrin-like protein (AT14a)
Lotus japonicus, MapMan bin assignment (PLAZA 5.0)

Identifier: 20.6.1
Parent bin: Cytoskeleton organisation > cytoskeleton-plasma membrane-cell wall interface

Genes assigned to this bin (5):
Lj3g0009377, Lj4g0017599, Lj2g0019081, Lj2g0009408, Lj1g0023568
